Ether lipid biosynthesis in Zosterops lateralis melanops

Class: Glycerolipid metabolism. Proteins placed by automatic annotation (unreviewed entries).

Member: alkylglycerone-phosphate synthase (EC 2.5.1.26). Genes: ENSZLMG00000009507.1 (A0A8D2PF96)
  a long chain fatty alcohol + a 1-acylglycerone 3-phosphate = a 1-O-alkylglycerone 3-phosphate + a long-chain fatty acid + H(+) [RHEA:36171]
  1-hexadecanoylglycerone 3-phosphate + hexadecan-1-ol = 1-O-hexadecylglycerone 3-phosphate + hexadecanoate + H(+) [RHEA:40659]
  1-hexadecanoylglycerone 3-phosphate + a long-chain fatty acid = a 1-acylglycerone 3-phosphate + hexadecanoate [RHEA:40727]
